Organism: Nocardia bhagyanarayanae. Proteins placed by automatic annotation (unreviewed entries).

Sub-pathway: (S)-dihydroorotate from bicarbonate
Step 1 of 3: carbamoyl-phosphate synthase (glutamine-hydrolyzing) (EC 6.3.5.5); glutaminase (EC 3.5.1.2). Genes: carA (FB390_3556, A0A543FDU3)
  hydrogencarbonate + L-glutamine + 2 ATP + H2O = carbamoyl phosphate + L-glutamate + 2 ADP + phosphate + 2 H(+) [RHEA:18633]
  L-glutamine + H2O = L-glutamate + NH4(+) [RHEA:15889]
Step 1 of 3: carbamoyl-phosphate synthase (glutamine-hydrolyzing) (EC 6.3.5.5); carbamoyl-phosphate synthase (ammonia) (EC 6.3.4.16). Genes: carB (FB390_3557, A0A543FDH5)
  hydrogencarbonate + L-glutamine + 2 ATP + H2O = carbamoyl phosphate + L-glutamate + 2 ADP + phosphate + 2 H(+) [RHEA:18633]
  hydrogencarbonate + NH4(+) + 2 ATP = carbamoyl phosphate + 2 ADP + phosphate + 2 H(+) [RHEA:18029]
Step 2 of 3: aspartate carbamoyltransferase (EC 2.1.3.2). Genes: pyrB (FB390_3553, A0A543FDB1)
  carbamoyl phosphate + L-aspartate = N-carbamoyl-L-aspartate + phosphate + H(+) [RHEA:20013]
Step 3 of 3: dihydroorotase (EC 3.5.2.3). Genes: pyrC (FB390_3554, A0A543FDS1)
  (S)-dihydroorotate + H2O = N-carbamoyl-L-aspartate + H(+) [RHEA:24296]

Sub-pathway: orotate from (S)-dihydroorotate (quinone route)
Step 1 of 1: dihydroorotate dehydrogenase (quinone) (EC 1.3.5.2). Genes: pyrD (FB390_4539, A0A543FG53)
  (S)-dihydroorotate + a quinone = orotate + a quinol [RHEA:30187]

Sub-pathway: UMP from orotate
Step 1 of 2: orotate phosphoribosyltransferase (EC 2.4.2.10). Genes: pyrE (FB390_1567, A0A543F7Z6)
  orotidine 5'-phosphate + diphosphate = orotate + 5-phospho-alpha-D-ribose 1-diphosphate [RHEA:10380]
Step 2 of 2: orotidine-5'-phosphate decarboxylase (EC 4.1.1.23). Genes: pyrF (FB390_3558, A0A543FDE9)
  orotidine 5'-phosphate + H(+) = UMP + CO2 [RHEA:11596]

Pathway: UMP biosynthesis via de novo pathway (pyrimidine metabolism) in Nocardia bhagyanarayanae.
